Alanine, aspartate and glutamate metabolism - Cylindrospermum stagnale
KEGG pathway csg00250
Organism: Cylindrospermum stagnale (Prokaryotes > Bacteria > Cyanobacteriota > Cylindrospermum)
Genes are placed on KEGG's reference pathway by orthology. The organism may not use every step.
Class: Metabolism > Amino acid metabolism

## Reactions
  Succinate semialdehyde => Succinate. Succinate semialdehyde + NAD+ + H2O <=> Succinate + NADH + H+ (R00713, EC 1.2.1.16). Catalysed by succinate-semialdehyde dehydrogenase / glutarate-semialdehyde dehydrogenase: Cylst_0283.
  Succinate semialdehyde => Succinate. Succinate semialdehyde + NADP+ + H2O <=> Succinate + NADPH + H+ (R00714, EC 1.2.1.16, 1.2.1.79). Catalysed by succinate-semialdehyde dehydrogenase / glutarate-semialdehyde dehydrogenase: Cylst_0283.
  L-Glutamate <=> Ammonia + 2-Oxoglutarate. L-Glutamate + NAD+ + H2O <=> 2-Oxoglutarate + Ammonia + NADH + H+ (R00243, EC 1.4.1.3). Catalysed by glutamate dehydrogenase (NAD(P)+): Cylst_4567.
  L-Glutamate <=> Ammonia + 2-Oxoglutarate. L-Glutamate + NADP+ + H2O <=> 2-Oxoglutarate + Ammonia + NADPH + H+ (R00248, EC 1.4.1.3). Catalysed by glutamate dehydrogenase (NAD(P)+): Cylst_4567.
  L-Glutamate => L-Glutamine. ATP + L-Glutamate + Ammonia <=> ADP + Orthophosphate + L-Glutamine (R00253, EC 6.3.1.2). Catalysed by glutamine synthetase: Cylst_0715.
  L-Glutamine => Ammonia + L-Glutamate. L-Glutamine + H2O <=> L-Glutamate + Ammonia (R00256, EC 3.5.1.2, 6.3.5.5). Catalysed by glutaminase: Cylst_1747, Cylst_3990; carbamoyl-phosphate synthase large subunit: Cylst_5096; carbamoyl-phosphate synthase small subunit: Cylst_0507; phosphoribosylformylglycinamidine synthase subunit PurQ / glutaminase: Cylst_3110.
  L-Glutamine => Carbamoyl phosphate. 2 ATP + L-Glutamine + HCO3- + H2O <=> 2 ADP + Orthophosphate + L-Glutamate + Carbamoyl phosphate (R00575, EC 6.3.5.5). Catalysed by carbamoyl-phosphate synthase large subunit: Cylst_5096; carbamoyl-phosphate synthase small subunit: Cylst_0507.
  L-Glutamine => D-Glucosamine 6-phosphate. L-Glutamine + D-Fructose 6-phosphate <=> L-Glutamate + D-Glucosamine 6-phosphate (R00768, EC 2.6.1.16). Catalysed by glutamine---fructose-6-phosphate transaminase (isomerizing): Cylst_4594.
  L-Glutamine => 5-Phosphoribosylamine. 5-Phosphoribosylamine + Diphosphate + L-Glutamate <=> L-Glutamine + 5-Phospho-alpha-D-ribose 1-diphosphate + H2O (R01072, EC 2.4.2.14). Catalysed by amidophosphoribosyltransferase: Cylst_0217.
  (S)-1-Pyrroline-5-carboxylate <=> L-Glutamate. (S)-1-Pyrroline-5-carboxylate + NAD+ + 2 H2O <=> L-Glutamate + NADH + H+ (R00707, EC 1.2.1.88). Catalysed by RHH-type transcriptional regulator, proline utilization regulon repressor / proline dehydrogenase / delta 1-pyrroline-5-carboxylate dehydrogenase: Cylst_0893.
  (S)-1-Pyrroline-5-carboxylate <=> L-Glutamate. (S)-1-Pyrroline-5-carboxylate + NADP+ + 2 H2O <=> L-Glutamate + NADPH + H+ (R00708, EC 1.2.1.88). Catalysed by RHH-type transcriptional regulator, proline utilization regulon repressor / proline dehydrogenase / delta 1-pyrroline-5-carboxylate dehydrogenase: Cylst_0893.
  Pyruvate => L-Alanine. L-Alanine + NAD+ + H2O <=> Pyruvate + Ammonia + NADH + H+ (R00396, EC 1.4.1.1). Catalysed by alanine dehydrogenase: Cylst_6066.
  L-Alanine => Pyruvate. L-Alanine + Glyoxylate <=> Pyruvate + Glycine (R00369, EC 2.6.1.44). Catalysed by alanine-glyoxylate transaminase / serine-glyoxylate transaminase / serine-pyruvate transaminase: Cylst_2419.
  L-Aspartate <=> Oxaloacetate. L-Aspartate + 2-Oxoglutarate <=> Oxaloacetate + L-Glutamate (R00355, EC 2.6.1.1). Catalysed by aspartate aminotransferase: Cylst_0295.
  L-Aspartate => Oxaloacetate. L-Aspartate + H2O + Oxygen <=> Oxaloacetate + Ammonia + Hydrogen peroxide (R00357, EC 1.4.3.16). Catalysed by L-aspartate oxidase: Cylst_1379.
  L-Asparagine => L-Aspartate. L-Asparagine + H2O <=> L-Aspartate + Ammonia (R00485, EC 3.5.1.1). Catalysed by L-asparaginase: Cylst_2992; L-asparaginase / beta-aspartyl-peptidase: Cylst_0180.
  N-Acetyl-L-aspartate => L-Aspartate. N-Acetyl-L-aspartate + H2O <=> Acetate + L-Aspartate (R00488, EC 3.5.1.15). Catalysed by aspartoacylase: Cylst_2230, Cylst_4708.
  L-Aspartate => Fumarate. L-Aspartate <=> Fumarate + Ammonia (R00490, EC 4.3.1.1). Catalysed by aspartate ammonia-lyase: Cylst_3639.
  L-Aspartate <=> L-Asparagine. ATP + L-Aspartate + L-Glutamine + H2O <=> AMP + Diphosphate + L-Asparagine + L-Glutamate (R00578, EC 6.3.5.4). Catalysed by asparagine synthase (glutamine-hydrolysing): Cylst_0984, Cylst_0990, Cylst_4523, Cylst_5964.
  L-Aspartate => N6-(1,2-Dicarboxyethyl)-AMP. GTP + IMP + L-Aspartate <=> GDP + Orthophosphate + N6-(1,2-Dicarboxyethyl)-AMP (R01135, EC 6.3.4.4). Catalysed by adenylosuccinate synthase: Cylst_3123.
  N6-(1,2-Dicarboxyethyl)-AMP => Fumarate. N6-(1,2-Dicarboxyethyl)-AMP <=> Fumarate + AMP (R01083, EC 4.3.2.2). Catalysed by adenylosuccinate lyase: Cylst_2121.
  L-Aspartate => N-Carbamoyl-L-aspartate. Carbamoyl phosphate + L-Aspartate <=> Orthophosphate + N-Carbamoyl-L-aspartate (R01397, EC 2.1.3.2). Catalysed by aspartate carbamoyltransferase catalytic subunit: Cylst_2330.
  L-Aspartate => N-(L-Arginino)succinate. ATP + L-Citrulline + L-Aspartate <=> AMP + Diphosphate + N-(L-Arginino)succinate (R01954, EC 6.3.4.5). Catalysed by argininosuccinate synthase: Cylst_3206.
  N-(L-Arginino)succinate => Fumarate. N-(L-Arginino)succinate <=> Fumarate + L-Arginine (R01086, EC 4.3.2.1). Catalysed by argininosuccinate lyase: Cylst_5130.
